# Carbon fixation pathways in prokaryotes - Formicincola oecophyllae
KEGG pathway swf00720
Organism: Formicincola oecophyllae (Prokaryotes > Bacteria > Alphaproteobacteria > Formicincola)
Projected from a reference pathway through KEGG orthologs, so not all of it need apply to this organism.
Class: Metabolism > Energy metabolism

Carbon fixation is an important pathway for autotrophs living in various environments. Plants and cyanobacteria fix CO2 as organic compounds using solar energy mainly by the reductive pentose phosphate cycle (also called Calvin cycle, Calvin-Benson cycle, or Calvin-Benson-Bassham cycle). There are, at least, five additional carbon fixation pathways known to exist in autotrophic bacteria and archaea, which differ in reducing compounds, energy source, and oxygen sensitivity of enzymes. (i) The reductive citric acid cycle (Arnon-Buchanan cycle) is found in microaerophiles and anaerobes, such as green sulfur bacteria. In one complete turn of this cycle, four molecules of CO2 are fixed by the enzymes that are sensitive to oxygen, resulting in the production of one molecule of oxaloacetate, which is itself an intermediate of the cycle. (ii) The reductive acetyl-CoA pathway (Wood-Ljungdahl pathway) is found in strictly anaerobic bacteria and archaea (Proteobacteria, Planctomycetes, Spirochaetes, and Euryarchaeota), some of which are methane-forming. A bifunctional enzyme, carbon monoxide dehydrogenase/acetyl-CoA synthase, catalyzes the reactions from CO2 to CO and from CO2 to a methyl group, and then to generate acetyl-CoA. (iii) The 3-hydroxypropionate bicycle is found in some green non-sulphur bacteria of the family Chloroflexaceae. In one complete turn of this bicycle, three molecules of bicarbonate are converted into one molecule of pyruvate. In addition, this bicycle provides the secondary benefit of useful intermediates for biosynthesis: acetyl-CoA, glyoxylate, and succinyl-CoA. (iv) The hydroxypropionate-hydroxybutyrate cycle is found in aerobic Crenarchaeota, Acidianus, Metallosphaera, and Sulfolobales. Some of the intermediates and the carboxylation reactions are the same as in the 3-hydroxypropionate bicycle. One complete turn of this cycle generates two molecules of acetyl-CoA, one of which is reutilized in the the cycle and the other is removed for cell material biosynthesis. (v) The dicarboxylate-hydroxybutyrate cycle was named after its intermediates: succinate (a kind of dicarboxylate) and hydroxybutyrate. This cycle has been found only in Ignicoccus hospitals, a strictly anaerobic hyperthermophilic archaea. Recent genome study suggests that this cycle may exist in Desulfurococcales (to which Ignicoccus belongs) and Thermoproteales (a taxon close to the origin of archaea). The first half of the cycle, from acetyl-CoA to succinate-CoA, corresponds to the reductive citric acid cycle and the latter half of the cycle, from succinate-CoA to two molecules of acetyl-CoA, corresponds to the hydroxypropionate-hydroxybutyrate cycle.

Reactions
Acetyl-CoA => Malonyl-CoA. ATP + Acetyl-CoA + HCO3- <=> ADP + Orthophosphate + Malonyl-CoA (R00742, EC 6.4.1.2). Catalysed by acetyl-CoA carboxylase, biotin carboxylase subunit: accC (E3E12_05460); acetyl-CoA carboxylase carboxyl transferase subunit alpha: E3E12_06370; acetyl-CoA carboxylase carboxyl transferase subunit beta: E3E12_02905; acetyl-CoA carboxylase biotin carboxyl carrier protein: E3E12_05455.
Fumarate <=> (S)-Malate. (S)-Malate <=> Fumarate + H2O (R01082, EC 4.2.1.2). Catalysed by fumarate hydratase, class II: E3E12_05605.
Phosphoenolpyruvate => Oxaloacetate. Orthophosphate + Oxaloacetate <=> H2O + Phosphoenolpyruvate + CO2 (R00345, EC 4.1.1.31). Catalysed by phosphoenolpyruvate carboxylase: E3E12_00790.
Isocitrate => cis-Aconitate. Isocitrate <=> cis-Aconitate + H2O (R01900, EC 4.2.1.3). Catalysed by aconitate hydratase A / 2-methylisocitrate dehydratase: acnA (E3E12_03335).
cis-Aconitate => Citrate. Citrate <=> cis-Aconitate + H2O (R01325, EC 4.2.1.3). Catalysed by aconitate hydratase A / 2-methylisocitrate dehydratase: acnA.
10-Formyltetrahydrofolate => 5,10-Methenyltetrahydrofolate. 5,10-Methenyltetrahydrofolate + H2O <=> 10-Formyltetrahydrofolate + H+ (R01655, EC 3.5.4.9). Catalysed by methylenetetrahydrofolate dehydrogenase (NADP+) / methenyltetrahydrofolate cyclohydrolase: E3E12_02040.
5,10-Methenyltetrahydrofolate => 5,10-Methylenetetrahydrofolate. 5,10-Methylenetetrahydrofolate + NADP+ <=> 5,10-Methenyltetrahydrofolate + NADPH (R01220, EC 1.5.1.5). Catalysed by methylenetetrahydrofolate dehydrogenase (NADP+) / methenyltetrahydrofolate cyclohydrolase: E3E12_02040.

Compounds on the reference map, across all species
CO2; Pyruvate; Acetyl-CoA; 2-Oxoglutarate; Acetate; Oxaloacetate; Succinate; Glyoxylate; Formate; Phosphoenolpyruvate; Malonyl-CoA; Succinyl-CoA; Propanoyl-CoA; Tetrahydrofolate; Fumarate; 5,10-Methylenetetrahydrofolate; (S)-Malate; Citrate; 3-Oxopropanoate; Acetyl phosphate; Succinate semialdehyde; 10-Formyltetrahydrofolate; CO; HCO3-; Isocitrate; Acetoacetyl-CoA; cis-Aconitate; 5-Methyltetrahydrofolate; 5,10-Methenyltetrahydrofolate; (3S)-Citryl-CoA; (S)-Methylmalonyl-CoA; Crotonoyl-CoA; Propenoyl-CoA; 4-Hydroxybutanoic acid; (3S)-Citramalyl-CoA; 3-Hydroxypropanoate; (S)-3-Hydroxybutanoyl-CoA; (R)-Methylmalonyl-CoA; L-Malyl-CoA; 3-Hydroxypropionyl-CoA; L-erythro-3-Methylmalyl-CoA; 2-Methylfumaryl-CoA; 4-Hydroxybutyryl-CoA; 3-Methylfumaryl-CoA

Related pathways
Carbon fixation by Calvin cycle
